TRNA-queuosine biosynthesis in Kingella oralis ATCC 51147

Class: tRNA modification. Proteins placed by automatic annotation (unreviewed entries).

Member: preQ1 synthase (EC 1.7.1.13). Genes: queF (GCWU000324_02969, C4GMN4)
  7-aminomethyl-7-carbaguanine + 2 NADP(+) = 7-cyano-7-carbaguanine + 2 NADPH + 3 H(+) [RHEA:13409]
Member: tRNA-guanosine(34) preQ1 transglycosylase (EC 2.4.2.29). Genes: tgt (GCWU000324_00938, C4GFM2)
  7-aminomethyl-7-carbaguanine + guanosine(34) in tRNA = 7-aminomethyl-7-carbaguanosine(34) in tRNA + guanine [RHEA:24104]
Member: S-adenosylmethionine:tRNA ribosyltransferase-isomerase (EC 2.4.99.17). Genes: queA (GCWU000324_00705, C4GEZ6)
  7-aminomethyl-7-carbaguanosine(34) in tRNA + S-adenosyl-L-methionine = epoxyqueuosine(34) in tRNA + adenine + L-methionine + 2 H(+) [RHEA:32155]
Member: epoxyqueuosine reductase (EC 1.17.99.6). Genes: queH (GCWU000324_00563, C4GI72)
  epoxyqueuosine(34) in tRNA + AH2 = queuosine(34) in tRNA + A + H2O [RHEA:32159]
